# Photosynthesis > photophosphorylation > photosystem II > photosynthetic acclimation > non-photochemical quenching (NPQ) > qE/qZ-type quenching > regulatory protein (FLAP1)

Organism: Avicennia marina
Source: MapMan bin assignment (PLAZA 5.0)

Genes assigned to this bin (1):
- MSTRG.28015

Identifier: 1.1.1.5.3.1.4
Parent bin: Photosynthesis > photophosphorylation > photosystem II > photosynthetic acclimation > non-photochemical quenching (NPQ) > qE/qZ-type quenching
